Transport, extracellular in Nitritalea halalkaliphila LW7
Subsystem of EMBL GEMs Nitritalea halalkaliphila LW7, a genome-scale metabolic model of Nitritalea halalkaliphila LW7. It holds 27 reactions and 14 genes.
The model file names no subsystems; reactions are grouped by the subsystem or pathway that their identifiers have in BiGG, VMH, KEGG or MetaCyc, so a group may be only a fragment of its pathway.

1. Acetaldehyde reversible transport
   Acetaldehyde [extracellular space] <=> Acetaldehyde [cytosol]
   Genes: none (spontaneous)

2. D arabinose reversible transport
   D Arabinose [extracellular space] <=> D Arabinose [cytosol]

3. Choline transport via proton symport
   Choline [extracellular space] + H+ [extracellular space] <=> Choline [cytosol] + H+ [cytosol]
   Genes: WP_009057147.1

4. CO2 transporter via diffusion
   CO2 [extracellular space] <=> CO2 [cytosol]
   Genes: none (spontaneous)

5. Deoxyadenosine transport in via proton symport
   Deoxyadenosine [extracellular space] + H+ [extracellular space] => Deoxyadenosine [cytosol] + H+ [cytosol]
   Genes: WP_009053770.1

6. M-diaminopimelic acid ABC transport
   ATP [cytosol] + H2O [cytosol] + Meso-2,6-Diaminoheptanedioate [extracellular space] => Meso-2,6-Diaminoheptanedioate [cytosol] + ADP [cytosol] + H+ [cytosol] + Phosphate [cytosol]

7. Deoxycytidine transport in via proton symport
   Deoxycytidine [extracellular space] + H+ [extracellular space] => Deoxycytidine [cytosol] + H+ [cytosol]
   Genes: WP_009053770.1

8. Deoxyuridine transport in via proton symport
   Deoxyuridine [extracellular space] + H+ [extracellular space] => Deoxyuridine [cytosol] + H+ [cytosol]
   Genes: WP_009053770.1

9. Ethanolamine transport via diffusion  extracellular
   Ethanolamine [extracellular space] <=> Ethanolamine [cytosol]

10. Glutathione transport
   Reduced glutathione [extracellular space] => Reduced glutathione [cytosol]

11. H2O transport via diffusion
   H2O [extracellular space] <=> H2O [cytosol]
   Genes: none (spontaneous)

12. H2St
   Hydrogen sulfide [extracellular space] <=> Hydrogen sulfide [cytosol]
   Genes: none (spontaneous)

13. Potassium reversible transport  via proton symport
   H+ [extracellular space] + Potassium [extracellular space] => H+ [cytosol] + Potassium [cytosol]
   Genes: WP_009053515.1

14. Sodium proton antiporter  HNA is 11
   Sodium [cytosol] + H+ [extracellular space] => H+ [cytosol] + Sodium [extracellular space]
   Genes: WP_009053514.1 or WP_009053752.1 or WP_009053753.1 or WP_009053755.1 or WP_009053756.1 or WP_040670109.1

15. Ammonia reversible transport
   Ammonium [extracellular space] <=> Ammonium [cytosol]
   Genes: WP_009056302.1 (can also be spontaneous)

16. NMN permease
   NMN [extracellular space] => NMN [cytosol]
   Genes: WP_009053343.1

17. O2 transport  diffusion
   O2 [extracellular space] <=> O2 [cytosol]
   Genes: none (spontaneous)

18. Phosphate reversible transport via symport
   H+ [extracellular space] + Phosphate [extracellular space] <=> H+ [cytosol] + Phosphate [cytosol]
   Genes: WP_009055465.1

19. L proline reversible transport via proton symport
   H+ [extracellular space] + L-Proline [extracellular space] <=> H+ [cytosol] + L-Proline [cytosol]
   Genes: WP_040670912.1

20. Na+/Proline-L symporter
   Sodium [extracellular space] + L-Proline [extracellular space] => Sodium [cytosol] + L-Proline [cytosol]
   Genes: WP_009053678.1

21. Putrescine/ornithine antiporter
   Ornithine [cytosol] + Putrescine [extracellular space] <=> Putrescine [cytosol] + Ornithine [extracellular space]

22. Spermidine transport out via proton antiport
   Spermidine [cytosol] + H+ [extracellular space] => H+ [cytosol] + Spermidine [extracellular space]

23. L sorbose reversible transport
   L Sorbose [extracellular space] <=> L Sorbose [cytosol]

24. Thiamine transport in via proton symport
   H+ [extracellular space] + Thiamin [extracellular space] => H+ [cytosol] + Thiamin [cytosol]

25. Urea transport via facilitate diffusion
   Urea [extracellular space] <=> Urea [cytosol]

26. Uridine transport in via proton symport
   H+ [extracellular space] + Uridine [extracellular space] => H+ [cytosol] + Uridine [cytosol]
   Genes: WP_009053770.1

27. Xanthosine transport in via proton symport
   H+ [extracellular space] + Xanthosine [extracellular space] <=> H+ [cytosol] + Xanthosine [cytosol]

Genes: WP_009057147.1, WP_009053770.1, WP_009053515.1, WP_009053514.1, WP_009053752.1, WP_009053753.1, WP_009053755.1, WP_009053756.1, WP_040670109.1, WP_009056302.1, WP_009053343.1, WP_009055465.1, WP_040670912.1, WP_009053678.1